Organism: Homo sapiens
Modification: phosphorylation
Evidence: text mining, prediction, high-throughput screens or automatic expansion of pathway diagrams; not curated as such by hand; the effect may be indirect

Proteins and sites reported downstream:
JUN: Ser63 [REACH; PMID 18844221]
PRMT5: Ser335 [REACH; PMID 33128318]

Upstream protein: NDRG2
Protein name: Protein NDRG2